Organism: Tarenaya hassleriana
Source: MapMan bin assignment (PLAZA 5.0)

Cytosolic triose-phosphate isomerase (3):
THA.LOC104807802, THA.LOC104810776, THA.LOC104824276

Cytosolic fructose-bisphosphate aldolase (6):
THA.LOC104805087 THA.LOC104816369 THA.LOC104817719 THA.LOC104823226 THA.LOC104823466 THA.LOC104827479

Cytosolic fructose-1,6-bisphosphatase (2):
THA.LOC104806855, THA.LOC104809201

Cytosolic phosphoglucose isomerase (1):
THA.LOC104798643

Cytosolic phosphoglucomutase (1):
THA.LOC104822997

Cytosolic UDP-glucose pyrophosphorylase (3):
THA.LOC104802909, THA.LOC104820859, THA.LOC104824596

Synthase (3):
THA.LOC104799636, THA.LOC104824613, THA.LOC104801022

Phosphatase (1):
THA.LOC104808403

MapMan bin: Carbohydrate metabolism > sucrose metabolism > biosynthesis
Identifier: 3.1.2
Parent bin: Carbohydrate metabolism > sucrose metabolism
Child terms with annotated genes: Carbohydrate metabolism > sucrose metabolism > biosynthesis > cytosolic triose-phosphate isomerase (3); Carbohydrate metabolism > sucrose metabolism > biosynthesis > cytosolic fructose-bisphosphate aldolase (6); Carbohydrate metabolism > sucrose metabolism > biosynthesis > cytosolic fructose-1,6-bisphosphatase (2); Carbohydrate metabolism > sucrose metabolism > biosynthesis > cytosolic phosphoglucose isomerase (1); Carbohydrate metabolism > sucrose metabolism > biosynthesis > cytosolic phosphoglucomutase (1); Carbohydrate metabolism > sucrose metabolism > biosynthesis > cytosolic UDP-glucose pyrophosphorylase (3); Carbohydrate metabolism > sucrose metabolism > biosynthesis > sucrose-phosphate synthase (3); Carbohydrate metabolism > sucrose metabolism > biosynthesis > sucrose-phosphate phosphatase (1)
